Pathway: RNA polymerase - Komagataella phaffii
KEGG pathway ppa03020
Organism: Komagataella phaffii (Eukaryotes > Fungi > Ascomycetes > Pichiomycetes)
Derived from the reference map by orthology, which does not show that the pathway is active here.
Class: Genetic Information Processing > Transcription

Genes
- PAS_chr2-1_0125: RNA polymerase II second largest subunit B150, part of central core [K03010; EC 2.7.7.6]
- PAS_chr3_0568: RNA polymerase II largest subunit B220 [K03006; EC 2.7.7.6]
- PAS_chr4_0344: RNA polymerase II third largest subunit B44, part of central core [K03011]
- PAS_chr3_0244: RNA polymerase II subunit B12.5 [K03008]
- PAS_chr2-2_0104: RNA polymerase II subunit B32 [K03012]
- PAS_chr4_0906: RNA polymerase II subunit [K03015]
- PAS_chr1-4_0359: RNA polymerase II subunit B12.6 [K03017]
- PAS_chr4_0239: Second-largest subunit of RNA polymerase III [K03021; EC 2.7.7.6]
- PAS_chr4_0302: RNA polymerase III subunit C160, part of core enzyme [K03018; EC 2.7.7.6]
- PAS_chr4_0925: hypothetical protein [K03020]
- PAS_chr4_0826: RNA polymerase subunit, common to RNA polymerase I and III [K03027]
- PAS_chr2-2_0431: RNA polymerase III subunit C82 [K03023]
- PAS_chr3_0574: hypothetical protein [K03026]
- PAS_chr4_0031: RNA polymerase III subunit C37 [K14721]
- PAS_chr4_0697: RNA polymerase III subunit C34 [K03025]
- PAS_chr1-1_0259: hypothetical protein [K03024]
- PAS_chr4_0735: RNA polymerase III subunit C25, required for transcription initiation [K03022]
- PAS_chr3_1051: RNA polymerase III subunit C17 [K25304]
- PAS_chr3_0942: RNA polymerase III subunit C11 [K03019]
- PAS_chr1-4_0324: RNA polymerase I subunit A135 [K03002; EC 2.7.7.6]
- PAS_chr2-2_0387: RNA polymerase I subunit [K02999; EC 2.7.7.6]
- PAS_chr2-1_0554: RNA polymerase I subunit A12.2 [K03000]
- PAS_chr2-2_0083: hypothetical protein [K03003]
- PAS_chr3_0707: RNA polymerase I subunit A43 [K03004]
- PAS_chr3_0651: RNA polymerase I subunit A49 [K03005]
- PAS_chr3_0157: RNA polymerase subunit ABC27, common to RNA polymerases I, II, and III [K03013]
- PAS_chr2-2_0434: RNA polymerase subunit ABC23, common to RNA polymerases I, II, and III [K03014]
- PAS_chr2-2_0309: RNA polymerase subunit ABC14.5, common to RNA polymerases I, II, and III [K03016]
- PAS_chr1-1_0166: RNA polymerase subunit, found in RNA polymerase complexes I, II, and III [K03009]
- PAS_chr2-1_0223: RNA polymerase subunit ABC10-beta, common to RNA polymerases I, II, and III [K03007]
